One subsystem of EMBL GEMs Syntrophobacter fumaroxidans MPOB, a genome-scale metabolic model of Syntrophobacter fumaroxidans MPOB: 4 reactions and 4 genes.
The model file names no subsystems; reactions are grouped by the subsystem or pathway that their identifiers have in BiGG, VMH, KEGG or MetaCyc, so a group may be only a fragment of its pathway.

reaction | equation | compartment | EC | gene rule | PMID
Glutamine synthetase | ATP + L-Glutamate + Ammonium → ADP + L-Glutamine + H+ + Phosphate | cytosol | 6.3.1.2 | WP_011697448.1 | -
Glutaminase | L-Glutamine + H2O → L-Glutamate + Ammonium | cytosol | 6.3.5.5 | WP_011700504.1 | -
Glutamate Decarboxylase | L-Glutamate + H+ → 4-Aminobutanoate + CO2 | cytosol | 4.1.1.15 | WP_011697890.1 | -
Glutamate dehydrogenase  NAD | L-Glutamate + H2O + NAD+ → 2-Oxoglutarate + H+ + NADH + Ammonium | cytosol | 1.4.1.4 | WP_011700063.1 | -

Subsystem: Glutamate metabolism